Organism: Paenibacillus whitsoniae. Proteins placed by automatic annotation (unreviewed entries).

Sub-pathway: NH(3) and pyruvate from L-alanine
Step 1 of 1: alanine dehydrogenase (EC 1.4.1.1). Genes: ald (EJQ19_10530, A0A430JFJ4)
  L-alanine + NAD(+) + H2O = pyruvate + NH4(+) + NADH + H(+) [RHEA:18405]

Pathway: L-alanine degradation via dehydrogenase pathway (amino-acid degradation) in Paenibacillus whitsoniae.
